EMBL GEMs Corynebacterium aquilae DSM 44791 S 613: Anaplerotic Reactions
Organism: Corynebacterium aquilae DSM 44791 S 613
4 reactions and 5 genes.
The model file names no subsystems; reactions are grouped by the subsystem or pathway that their identifiers have in BiGG, VMH, KEGG or MetaCyc, so a group may be only a fragment of its pathway.

reaction | equation | compartment | EC | gene rule | PMID
Inorganic diphosphatase | H2O + Diphosphate => H+ + 2 Phosphate | cytosol | 3.6.1.1 | WP_075724559.1 or WP_075725509.1 or WP_075728710.1 | -
Inorganic triphosphatase | H2O + Inorganic triphosphate => H+ + Phosphate + Diphosphate | cytosol | 3.6.1.25 | WP_075724559.1 | -
Phosphoenolpyruvate carboxylase | CO2 + H2O + Phosphoenolpyruvate => H+ + Oxaloacetate + Phosphate | cytosol | 4.1.1.31 | WP_075726276.1 | -
Phosphoenolpyruvate carboxykinase | ATP + Oxaloacetate => ADP + CO2 + Phosphoenolpyruvate | cytosol | 4.1.1.49 | WP_075727846.1 | -